Organism: Mycolicibacterium tokaiense. Proteins placed by automatic annotation (unreviewed entries).

Member: glycerol-3-phosphate dehydrogenase [NAD(P)(+)] (EC 1.1.1.94); glycerol-3-phosphate dehydrogenase (NAD(+)) (EC 1.1.1.8). Genes: gpsA (NCTC10821_00796, A0A378T8Y0), gpsA2 (NCTC10821_01696, A0A378TF84)
  sn-glycerol 3-phosphate + NAD(+) = dihydroxyacetone phosphate + NADH + H(+) [RHEA:11092]
  sn-glycerol 3-phosphate + NADP(+) = dihydroxyacetone phosphate + NADPH + H(+) [RHEA:11096]

Pathway: glycerophospholipid metabolism (membrane lipid metabolism) in Mycolicibacterium tokaiense.
